IMP biosynthesis via de novo pathway in Sphaerochaeta halotolerans

Class: Purine metabolism. Proteins placed by automatic annotation (unreviewed entries).

Sub-pathway: N(1)-(5-phospho-D-ribosyl)glycinamide from 5-phospho-alpha-D-ribose 1-diphosphate
Step 1 of 2: amidophosphoribosyltransferase (EC 2.4.2.14). Genes: purF (DYP60_02510, A0A372MJH9)
  5-phospho-beta-D-ribosylamine + L-glutamate + diphosphate = 5-phospho-alpha-D-ribose 1-diphosphate + L-glutamine + H2O [RHEA:14905]
Step 2 of 2: phosphoribosylamine--glycine ligase (EC 6.3.4.13). Genes: purD (DYP60_02530, A0A372MJB7)
  5-phospho-beta-D-ribosylamine + glycine + ATP = N(1)-(5-phospho-beta-D-ribosyl)glycinamide + ADP + phosphate + H(+) [RHEA:17453]

Sub-pathway: N(2)-formyl-N(1)-(5-phospho-D-ribosyl)glycinamide from N(1)-(5-phospho-D-ribosyl)glycinamide (10-formyl THF route)
Step 1 of 1: phosphoribosylglycinamide formyltransferase 1 (EC 2.1.2.2). Genes: purN (DYP60_02520, A0A372MKP4)
  N(1)-(5-phospho-beta-D-ribosyl)glycinamide + (6R)-10-formyltetrahydrofolate = N(2)-formyl-N(1)-(5-phospho-beta-D-ribosyl)glycinamide + (6S)-5,6,7,8-tetrahydrofolate + H(+) [RHEA:15053]

Sub-pathway: 5-amino-1-(5-phospho-D-ribosyl)imidazole from N(2)-formyl-N(1)-(5-phospho-D-ribosyl)glycinamide
Step 2 of 2: phosphoribosylformylglycinamidine cyclo-ligase (EC 6.3.3.1). Genes: purM (DYP60_02515, A0A372MJD5)
  2-formamido-N(1)-(5-O-phospho-beta-D-ribosyl)acetamidine + ATP = 5-amino-1-(5-phospho-beta-D-ribosyl)imidazole + ADP + phosphate + H(+) [RHEA:23032]

Sub-pathway: 5-amino-1-(5-phospho-D-ribosyl)imidazole-4-carboxylate from 5-amino-1-(5-phospho-D-ribosyl)imidazole (N5-CAIR route)
Step 2 of 2: 5-(carboxyamino)imidazole ribonucleotide mutase (EC 5.4.99.18). Genes: purE (DYP60_02500, A0A372MJN1)
  5-carboxyamino-1-(5-phospho-D-ribosyl)imidazole + H(+) = 5-amino-1-(5-phospho-D-ribosyl)imidazole-4-carboxylate [RHEA:13193]

Sub-pathway: 5-amino-1-(5-phospho-D-ribosyl)imidazole-4-carboxamide from 5-amino-1-(5-phospho-D-ribosyl)imidazole-4-carboxylate
Step 1 of 2: phosphoribosylaminoimidazolesuccinocarboxamide synthase (EC 6.3.2.6). Genes: purC (DYP60_02505, A0A372MKC9)
  5-amino-1-(5-phospho-D-ribosyl)imidazole-4-carboxylate + L-aspartate + ATP = (2S)-2-[5-amino-1-(5-phospho-beta-D-ribosyl)imidazole-4-carboxamido]succinate + ADP + phosphate + 2 H(+) [RHEA:22628]
Step 2 of 2: adenylosuccinate lyase (EC 4.3.2.2). Genes: DYP60_09490 (A0A372MFA8)
  (2S)-2-[5-amino-1-(5-phospho-beta-D-ribosyl)imidazole-4-carboxamido]succinate = 5-amino-1-(5-phospho-beta-D-ribosyl)imidazole-4-carboxamide + fumarate [RHEA:23920]
  N(6)-(1,2-dicarboxyethyl)-AMP = fumarate + AMP [RHEA:16853]

Sub-pathway: formate from 10-formyl-5,6,7,8-tetrahydrofolate
Step 1 of 1: formyltetrahydrofolate deformylase (EC 3.5.1.10). Genes: purU (DYP60_06665, A0A372MGJ1)
  (6R)-10-formyltetrahydrofolate + H2O = (6S)-5,6,7,8-tetrahydrofolate + formate + H(+) [RHEA:19833]

Not placed at a step:
Other members. Genes: purD (DYP60_03390, A0A372MIE3)
